Xylan Metabolism in Rhizobium rubi NBRC 13261
Subsystem of EMBL GEMs Rhizobium rubi NBRC 13261, a genome-scale metabolic model of Rhizobium rubi NBRC 13261. It holds 4 reactions and 1 gene.
The model file names no subsystems; reactions are grouped by the subsystem or pathway that their identifiers have in BiGG, VMH, KEGG or MetaCyc, so a group may be only a fragment of its pathway.

- H2O + Xylan (4 backbone units, 1 glcur side chain) <=> D-Glucuronate + Xylotetraose in the cytosol. Alpha-glucuronidase, de-branching xylan, no gene assigned.
- 3 H2O + Xylotetraose <=> 4 D-Xylose in the cytosol. Exo-xylosidase, encoded by WP_045232288.1.
- 2 H2O + Xylotriose <=> 3 D-Xylose in the cytosol. Exo-xylosidase, encoded by WP_045232288.1.
- H2O + Xylobiose <=> 2 D-Xylose in the cytosol. Exo-xylosidase, encoded by WP_045232288.1.